One subsystem of EMBL GEMs Mastigocladopsis repens PCC 10914, a genome-scale metabolic model of Mastigocladopsis repens PCC 10914: 7 reactions and 7 genes.
The model file names no subsystems; reactions are grouped by the subsystem or pathway that their identifiers have in BiGG, VMH, KEGG or MetaCyc, so a group may be only a fragment of its pathway.

1. Fumarase, EC 4.2.1.2
   Fumarate + H2O <=> L-Malate  (cytosol)

2. Malate dehydrogenase, EC 1.1.1.37
   L-Malate + NAD+ <=> H+ + NADH + Oxaloacetate  (cytosol)
   Genes: WP_017315374.1 or WP_017318860.1

3. Citrate synthase, EC 2.3.3.3
   Acetyl-CoA + H2O + Oxaloacetate => Citrate + CoA + H+  (cytosol)
   Genes: WP_017319174.1

4. ATP-Citrate lyase, EC 4.1.3.6
   ATP + Citrate + CoA => Acetyl-CoA + ADP + Oxaloacetate + Phosphate  (cytosol)

5. Aconitase, EC 4.2.1.3
   Citrate <=> Isocitrate  (cytosol)
   Genes: WP_017314374.1

6. Isocitrate dehydrogenase (NADP), EC 1.1.1.42
   Isocitrate + NADP+ <=> 2-Oxoglutarate + CO2 + NADPH  (cytosol)
   Genes: WP_017317571.1

7. Succinyl-CoA synthetase (ADP-forming), EC 6.2.1.5
   ATP + CoA + Succinate <=> ADP + Phosphate + Succinyl-CoA  (cytosol)
   Genes: WP_017315105.1 and WP_026082376.1

Genes: WP_017314374.1, WP_017319174.1, WP_017317571.1, WP_017315374.1, WP_017318860.1, WP_017315105.1, WP_026082376.1

Subsystem: Citric Acid Cycle